Borreliella valaisiana 100B40
=============================

Carbohydrate-active enzymes of this genome, by CAZy family (locus or protein name [GenBank protein]).
Taxonomy ID: 62088
Lineage: cellular organisms; Bacteria; Pseudomonadati; Spirochaetota; Spirochaetia; Spirochaetales; Borreliaceae; Borreliella
Glycoside Hydrolases (GH) in 7 proteins; GlycosylTransferases (GT) in 8 proteins; Carbohydrate Esterases (CE) in 1 proteins; Carbohydrate-Binding Modules (CBM) in 3 proteins

GH3
  KJD09_03140 [WVN14326.1]
  KJD09_00030 [WVN13759.1]
GH23
  KJD09_01305 [WVN14552.1]
GH63
  KJD09_01890 [WVN14109.1]
GH77
  KJD09_00825 (MalQ) [WVN13910.1]
GH170
  KJD09_05775 [WVN14839.1]
GHnc
  KJD09_02660 [WVN14242.1]
GT2
  KJD09_00965 [WVN13936.1]
  KJD09_02880 [WVN14282.1]
GT4
  KJD09_02275 [WVN14176.1]
GT28
  KJD09_03895 (MurG) [WVN14461.1]
GT51
  KJD09_03720 [WVN14431.1]
GT119
  KJD09_03655 (RodA) [WVN14418.1]
  KJD09_01520 (FtsW) [WVN14038.1]
GTnc
  KJD09_03380 [WVN14368.1]
CE9
  KJD09_00750 (NagA) [WVN13896.1]
CBM50
  KJD09_03170 [WVN14331.1]
  KJD09_03870 [WVN14456.1]
CBM50+CBM50
  KJD09_01320 [WVN13999.1]